# Protein homeostasis > ubiquitin-proteasome system > ubiquitin-fold protein deconjugation > SUMO deconjugation > protease (FUG)

Organism: Brassica napus
Source: MapMan bin assignment (PLAZA 5.0)

Genes assigned to this bin (2):
- C03p66330
- A06p27690

Identifier: 19.2.3.2.4
Parent bin: Protein homeostasis > ubiquitin-proteasome system > ubiquitin-fold protein deconjugation > SUMO deconjugation
